# Pantothenate and CoA biosynthesis - Mycoplasmopsis glycophila
KEGG pathway mgly00770
Organism: Mycoplasmopsis glycophila (Prokaryotes > Bacteria > Mycoplasmatota > Mycoplasmopsis)
Genes are placed on KEGG's reference pathway by orthology. The organism may not use every step.
Class: Metabolism > Metabolism of cofactors and vitamins

Reactions:
- 3-Aminopropanal => beta-Alanine. 3-Aminopropanal + NAD+ + H2O <=> beta-Alanine + NADH + H+ (R00904, EC 1.2.1.3). Catalysed by aldehyde dehydrogenase (NAD+): calB (NCTC10194_00306).
- CoA + Apo-[acyl-carrier protein] => Acyl-carrier protein + Adenosine 3',5'-bisphosphate. CoA + Apo-[acyl-carrier protein] <=> Adenosine 3',5'-bisphosphate + Acyl-carrier protein (R01625, EC 2.7.8.7). Catalysed by holo-[acyl-carrier protein] synthase: acpS (NCTC10194_00289).
